AMP biosynthesis via salvage pathway in Pedobacter ginsenosidimutans

Class: Purine metabolism. Proteins placed by automatic annotation (unreviewed entries).

Sub-pathway: AMP from ADP
Step 1 of 1: adenylate kinase (EC 2.7.4.3). Genes: adk (ASU31_08730, A0A0T5VQU6)
  AMP + ATP = 2 ADP [RHEA:12973]
